Organism: Lupinus angustifolius. Proteins placed by automatic annotation (unreviewed entries).

Sub-pathway: AMP from adenine
Step 1 of 1: adenine phosphoribosyltransferase (EC 2.4.2.7). Genes: TanjilG_07870 (A0A1J7G7Y0), TanjilG_09792 (A0A4P1QWF0), TanjilG_12421 (A0A4P1QYZ9), TanjilG_27773 (A0A4P1RHQ4), TanjilG_30717 (A0A4P1RPU9)
  AMP + diphosphate = 5-phospho-alpha-D-ribose 1-diphosphate + adenine [RHEA:16609]

Sub-pathway: AMP from adenosine
Step 1 of 1: adenosine kinase (EC 2.7.1.20). Genes: TanjilG_09956 (A0A1J7FWG3), TanjilG_10919 (A0A1J7H546)
  adenosine + ATP = AMP + ADP + H(+) [RHEA:20824]

Pathway: AMP biosynthesis via salvage pathway (purine metabolism) in Lupinus angustifolius.
